Organism: Elaeis guineensis
Source: MapMan bin assignment (PLAZA 5.0)

Genes assigned to this bin (2):
- p5.00_sc00009_p0084
- p5.00_sc00025_p0066

MapMan bin: Cytoskeleton organisation > actin and tubulin folding > Prefoldin co-chaperone complex > component PFD2
Identifier: 20.3.2.2
Parent bin: Cytoskeleton organisation > actin and tubulin folding > Prefoldin co-chaperone complex
